MapMan bin: External stimuli response > gravity > sensing and signalling > signalling protein factor (ARG1)
Species: Solanum lycopersicum
Database: MapMan bin assignment (PLAZA 5.0)
Identifier: 26.3.1.7
Parent bin: External stimuli response > gravity > sensing and signalling

Genes assigned to this bin (3):
- LOC101250502 (chaperone protein dnaJ 15)
- LOC101251373 (chaperone protein dnaJ 15)
- Solyc05g006240.4
